Organism: Lactuca sativa
Source: MapMan bin assignment (PLAZA 5.0)

Genes assigned to this bin (1):
- Lsat_1_v5_gn_2_84140

MapMan bin: Coenzyme metabolism > chlorophyll metabolism > chlorophyll catabolism > PAO-phyllobilin pathway > red chlorophyll catabolite reductase (RCCR)
Identifier: 7.13.2.5.4
Parent bin: Coenzyme metabolism > chlorophyll metabolism > chlorophyll catabolism > PAO-phyllobilin pathway
